# Cellular respiration > glycolysis > methylglyoxal degradation > glutathione-independent glyoxalase (GLY-III)

Organism: Aquilegia oxysepala
Source: MapMan bin assignment (PLAZA 5.0)

Genes assigned to this bin (1):
- Aqoxy3G04195

Identifier: 2.1.2.3
Parent bin: Cellular respiration > glycolysis > methylglyoxal degradation
